Citric Acid Cycle in Serinicoccus profundi MCCC 1A05965
Subsystem of EMBL GEMs Serinicoccus profundi MCCC 1A05965, a genome-scale metabolic model of Serinicoccus profundi MCCC 1A05965. It holds 8 reactions and 12 genes.
The model file names no subsystems; reactions are grouped by the subsystem or pathway that their identifiers have in BiGG, VMH, KEGG or MetaCyc, so a group may be only a fragment of its pathway.

reaction | equation | compartment | EC | gene rule | PMID
AKGDb: Oxoglutarate dehydrogenase (dihydrolipoamide S-succinyltransferase) | Coenzyme A + S Succinyldihydrolipoamide => Succinyl-CoA + Dihydrolipoamide | cytosol | 2.3.1.61 | WP_010146453.1 or WP_010147176.1 | -
SUCOAS: Succinyl-CoA synthetase (ADP-forming) | ATP + Coenzyme A + Succinate <=> ADP + Phosphate + Succinyl-CoA | cytosol | 6.2.1.5 | WP_010147882.1 and WP_010147883.1 | -
FUM: Fumarase | Fumarate + H2O <=> L-Malate | cytosol | 4.2.1.2 | WP_010147574.1 | -
MDH: Malate dehydrogenase | L-Malate + Nicotinamide adenine dinucleotide <=> H+ + Nicotinamide adenine dinucleotide - reduced + Oxaloacetate | cytosol | 1.1.1.37 | WP_010147872.1 | -
CS: Citrate synthase | Acetyl-CoA + H2O + Oxaloacetate => Citrate + Coenzyme A + H+ | cytosol | 2.3.3.3 | WP_010146749.1 or WP_010146750.1 or WP_010147965.1 | -
ACONT: Aconitase | Citrate <=> Isocitrate | cytosol | 4.2.1.3 | WP_010146922.1 | -
ICDHyr: Isocitrate dehydrogenase (NADP) | Isocitrate + Nicotinamide adenine dinucleotide phosphate <=> 2-Oxoglutarate + CO2 + Nicotinamide adenine dinucleotide phosphate - reduced | cytosol | 1.1.1.42 | WP_010147983.1 | -
OXGDC: 2 oxoglutarate decarboxylase | 2-Oxoglutarate + H+ => CO2 + Succinic semialdehyde | cytosol | 4.1.1.71 | WP_010149184.1 | -

Genes: WP_010146922.1, WP_010146453.1, WP_010147176.1, WP_010146749.1, WP_010146750.1, WP_010147965.1, WP_010147574.1, WP_010147983.1, WP_010147872.1, WP_010149184.1, WP_010147882.1, WP_010147883.1